MapMan bin: Cell wall organisation > hemicellulose > xyloglucan > modification and degradation > 1,6-alpha-xylosidase
Species: Zea mays
Database: MapMan bin assignment (MapMan store resource 537)
Identifier: 21.2.1.2.5
Parent bin: Cell wall organisation > hemicellulose > xyloglucan > modification and degradation

Genes assigned to this bin (1):
- LOC100501905 (Alpha-xylosidase 1)
